Biofilm formation - Pseudomonas aeruginosa - Pseudomonas zeae
KEGG pathway pze02025
Organism: Pseudomonas zeae (Prokaryotes > Bacteria > other Gammaproteobacteria > Pseudomonas)
Projected from a reference pathway through KEGG orthologs, so not all of it need apply to this organism.
Class: Cellular Processes > Cellular community - prokaryotes

Interactions and regulation (reference wiring, genes placed by orthology)
  Key: -> activation, -| inhibition, => induced expression, =| repressed expression, --- binding, -+- dissociation, ..> indirect effect, -/- lost interaction, ... state change.
  the complex of HU754_028300 [chpC] + HU754_028315 [pilI] + HU754_028310 [pilJ] + HU754_028305 [chpA] -> pilH; pilG (phosphorylation)
  crp/HU754_002050 [crp]/HU754_008500 [crp] =| HU754_009210 [flrA]
  HU754_021140 [sagS] -> HU754_009265 [hptB] (phosphorylation)
  HU754_009265 [hptB] -> HU754_009260 [hsbR] (phosphorylation)
  HU754_009260 [hsbR] -| HU754_009255 [hsbA] (phosphorylation)
  HU754_009255 [hsbA] -| flgM
  flgM -| HU754_009365 [fliA]
  HU754_022250 [two-component system, sensor histidine kinase] -> HU754_009265 [hptB] (phosphorylation)
  HU754_026420 [ladS] -> HU754_022305 [barA]
  HU754_022305 [barA] -> uvrY (phosphorylation)
  csrA =| tssM group (tssM, tssK, tssB, tssC, tssG, tssH, HU754_000355 [stp1], HU754_015145 [hcp], HU754_016525 [hcp], HU754_018740 [hcp]); HU754_000890 [algA]/HU754_006215 [algA]
  csrA -| HU754_023500 [sadC] (indirect effect)
  the complex of HU754_006790 [wspA] + HU754_006795 [wspB]/HU754_006805 [wspD] + HU754_006810 [wspE] -> HU754_006820 [wspR]; HU754_006815 [wspF] (phosphorylation)
  HU754_006815 [wspF] -| HU754_006790 [wspA]
  HU754_004460 [retS] -| HU754_022305 [barA]
  3',5'-Cyclic diGMP -> HU754_006260 [alg44]
  3',5'-Cyclic diGMP -| HU754_009210 [flrA]
  3',5'-Cyclic diGMP is linked to HU754_003630 [fimW] (relation type not given)
  HU754_009210 [flrA] =| HU754_000890 [algA]/HU754_006215 [algA]

Genes
  HU754_028310: type IV pili methyl-accepting chemotaxis transducer N-terminal domain-containing protein [K02660]
  HU754_028315: chemotaxis protein CheW [K02659]
  HU754_028305: Hpt domain-containing protein [K06596]
  HU754_028300: chemotaxis protein CheW [K06598]
  pilH (HU754_028320): twitching motility response regulator PilH [K02658]
  pilG (HU754_028325): twitching motility response regulator PilG [K02657]
  cpdA (HU754_003585): 3',5'-cyclic-AMP phosphodiesterase [K03651; EC 3.1.4.53]
  HU754_002050: Crp/Fnr family transcriptional regulator [K10914]
  HU754_008500: cyclic nucleotide-binding domain-containing protein [K10914]
  crp (HU754_027320): cAMP-activated global transcriptional regulator CRP [K10914]
  HU754_009210: sigma-54 dependent transcriptional regulator [K10941]
  trpE (HU754_027350): anthranilate synthase component I [K01657; EC 4.1.3.27]
  HU754_027340: aminodeoxychorismate/anthranilate synthase component II [K01658; EC 4.1.3.27]
  HU754_022305: response regulator [K07678; EC 2.7.13.3]
  HU754_026420: response regulator [K20971]
  HU754_004460: response regulator [K20972]
  uvrY (HU754_013345): UvrY/SirA/GacA family response regulator transcription factor [K07689]
  csrA (HU754_019425): carbon storage regulator CsrA [K03563]
  csrA (HU754_021680): carbon storage regulator CsrA [K03563]
  csrA (HU754_022580): carbon storage regulator CsrA [K03563]
  HU754_021140: response regulator [K20973; EC 2.7.13.3]
  HU754_022250: response regulator [K20974; EC 2.7.13.3]
  HU754_009265: Hpt domain-containing protein [K20976]
  HU754_009260: fused response regulator/phosphatase [K20977]
  HU754_009255: STAS domain-containing protein [K20978]
  flgM (HU754_022460): flagellar biosynthesis anti-sigma factor FlgM [K02398]
  HU754_009365: RNA polymerase sigma factor FliA [K02405]
  HU754_000355: serine/threonine-protein phosphatase [K11915; EC 3.1.3.16]
  tssM (HU754_000360): type VI secretion system membrane subunit TssM [K11891]
  tssK (HU754_000370): type VI secretion system baseplate subunit TssK [K11893]
  tssB (HU754_000450): type VI secretion system contractile sheath small subunit [K11901]
  tssC (HU754_000445): type VI secretion system contractile sheath large subunit [K11900]
  HU754_015145: Hcp family type VI secretion system effector [K11903]
  HU754_016525: Hcp family type VI secretion system effector [K11903]
  HU754_018740: Hcp family type VI secretion system effector [K11903]
  tssG (HU754_000400): type VI secretion system baseplate subunit TssG [K11895]
  tssH (HU754_000395): type VI secretion system ATPase TssH [K11907]
  HU754_006790: methyl-accepting chemotaxis protein [K13487]
  HU754_006810: hybrid sensor histidine kinase/response regulator [K13490]
  HU754_006795: chemotaxis protein CheW [K13488]
  HU754_006805: chemotaxis protein CheW [K13489]
  HU754_006815: chemotaxis response regulator protein-glutamate methylesterase [K13491; EC 3.1.1.61]
  HU754_006820: PleD family two-component system response regulator [K11444; EC 2.7.7.65]
  HU754_023500: GGDEF domain-containing protein [K21019; EC 2.7.7.65]
  HU754_004925: diguanylate cyclase [K21021; EC 2.7.7.65]
  HU754_015990: EAL domain-containing protein [K21023; EC 2.7.7.65]
  HU754_023675: EAL domain-containing protein [K21024; EC 3.1.4.52]
  HU754_000890: mannose-1-phosphate guanylyltransferase/mannose-6-phosphate isomerase [K16011; EC 2.7.7.13, 5.3.1.8]
  HU754_006215: mannose-1-phosphate guanylyltransferase/mannose-6-phosphate isomerase [K16011; EC 2.7.7.13, 5.3.1.8]
  HU754_006260: alginate biosynthesis protein Alg44 [K19291; EC 2.4.1.33]
  HU754_003630: molecular chaperone [K23127]
